A KEGG organism pathway
Organism: Coniophora puteana (Eukaryotes > Fungi > Basidiomycetes > Agaricomycetes)
Derived from the reference map by orthology, which does not show that the pathway is active here.

[Reaction sequence 1]
1. L-Glutamine => Carbamoyl phosphate. 2 ATP + L-Glutamine + HCO3- + H2O <=> 2 ADP + Orthophosphate + L-Glutamate + Carbamoyl phosphate (R00575, EC 6.3.5.5). Catalysed by carbamoyl-phosphate synthase large subunit: CONPUDRAFT_57746; carbamoyl-phosphate synthase small subunit: CONPUDRAFT_53089; carbamoyl-phosphate synthase / aspartate carbamoyltransferase: CONPUDRAFT_109182.
2. Carbamoyl phosphate => N-Carbamoyl-L-aspartate. Carbamoyl phosphate + L-Aspartate <=> Orthophosphate + N-Carbamoyl-L-aspartate (R01397, EC 2.1.3.2). Catalysed by carbamoyl-phosphate synthase / aspartate carbamoyltransferase: CONPUDRAFT_109182.
3. N-Carbamoyl-L-aspartate <=> (S)-Dihydroorotate. (S)-Dihydroorotate + H2O <=> N-Carbamoyl-L-aspartate (R01993, EC 3.5.2.3). Catalysed by dihydroorotase: CONPUDRAFT_139600.
4. (S)-Dihydroorotate <=> Orotate. (S)-Dihydroorotate + Fumarate <=> Orotate + Succinate (R01867, EC 1.3.98.1). Catalysed by dihydroorotate dehydrogenase (fumarate): CONPUDRAFT_148446. Alternatively: (S)-Dihydroorotate + Quinone <=> Orotate + Hydroquinone (R01868, EC 1.3.5.2). Catalysed by dihydroorotate dehydrogenase: CONPUDRAFT_138438.
5. Orotate + 5-Phospho-alpha-D-ribose 1-diphosphate <=> Orotidine 5'-phosphate. Orotidine 5'-phosphate + Diphosphate <=> Orotate + 5-Phospho-alpha-D-ribose 1-diphosphate (R01870, EC 2.4.2.10). Catalysed by orotate phosphoribosyltransferase: CONPUDRAFT_85836.
6. Orotidine 5'-phosphate => UMP. Orotidine 5'-phosphate <=> UMP + CO2 (R00965, EC 4.1.1.23). Catalysed by orotidine-5'-phosphate decarboxylase: CONPUDRAFT_89543.

[Reaction sequence 2]
1. UMP <=> UDP. ATP + UMP <=> ADP + UDP (R00158, EC 2.7.4.14). Catalysed by UMP-CMP kinase: CONPUDRAFT_87771.
2. UDP <=> UTP. ATP + UDP <=> ADP + UTP (R00156, EC 2.7.4.6). Catalysed by nucleoside-diphosphate kinase: CONPUDRAFT_117975.
3. UTP => CTP. ATP + UTP + Ammonia <=> ADP + Orthophosphate + CTP (R00571, EC 6.3.4.2). Catalysed by CTP synthase: CONPUDRAFT_139116. Alternatively: ATP + UTP + L-Glutamine + H2O <=> ADP + Orthophosphate + CTP + L-Glutamate (R00573, EC 6.3.4.2). Catalysed by CTP synthase: CONPUDRAFT_139116.
4. CTP <=> CDP. ATP + CDP <=> ADP + CTP (R00570, EC 2.7.4.6). Catalysed by nucleoside-diphosphate kinase: CONPUDRAFT_117975.

[Reaction sequence 3]
1. ADP => dADP. dADP + Thioredoxin disulfide + H2O <=> Thioredoxin + ADP (R02017, EC 1.17.4.1). Catalysed by ribonucleoside-diphosphate reductase subunit M1: CONPUDRAFT_165419; ribonucleoside-diphosphate reductase subunit M2: CONPUDRAFT_54095.
2. dADP => dATP. ATP + dADP <=> ADP + dATP (R01137, EC 2.7.4.6). Catalysed by nucleoside-diphosphate kinase: CONPUDRAFT_117975.
3. New starting compound: GDP => dGDP. dGDP + Thioredoxin disulfide + H2O <=> GDP + Thioredoxin (R02019, EC 1.17.4.1). Catalysed by ribonucleoside-diphosphate reductase subunit M1: CONPUDRAFT_165419; ribonucleoside-diphosphate reductase subunit M2: CONPUDRAFT_54095.
4. dGDP => dGTP. ATP + dGDP <=> ADP + dGTP (R01857, EC 2.7.4.6). Catalysed by nucleoside-diphosphate kinase: CONPUDRAFT_117975.
5. New starting compound: CDP => dCDP. dCDP + Thioredoxin disulfide + H2O <=> Thioredoxin + CDP (R02024, EC 1.17.4.1). Catalysed by ribonucleoside-diphosphate reductase subunit M1: CONPUDRAFT_165419; ribonucleoside-diphosphate reductase subunit M2: CONPUDRAFT_54095.
6. dCDP <=> dCTP. ATP + dCDP <=> ADP + dCTP (R02326, EC 2.7.4.6). Catalysed by nucleoside-diphosphate kinase: CONPUDRAFT_117975.
7. New starting compound: UDP => dUDP. dUDP + Thioredoxin disulfide + H2O <=> Thioredoxin + UDP (R02018, EC 1.17.4.1). Catalysed by ribonucleoside-diphosphate reductase subunit M1: CONPUDRAFT_165419; ribonucleoside-diphosphate reductase subunit M2: CONPUDRAFT_54095.
8. dUDP <=> dUTP. ATP + dUDP <=> ADP + dUTP (R02331, EC 2.7.4.6). Catalysed by nucleoside-diphosphate kinase: CONPUDRAFT_117975.

[Reaction sequence 4 (genes listed for only part of it)]
1. UDP => dUDP. Reaction R02018 (CONPUDRAFT_165419, CONPUDRAFT_54095), as in step 7 of reaction sequence 3.
2. dUDP <=> dUTP. Reaction R02331 (CONPUDRAFT_117975), as in step 8 of reaction sequence 3.
3. dUTP => dUMP. dUTP + H2O <=> dUMP + Diphosphate (R02100, EC 3.6.1.23). Catalysed by dUTP diphosphatase: CONPUDRAFT_137002.
4. dUMP => dTMP. Reaction R02101 or R06613. No gene is listed for this step.
5. dTMP => dTDP. ATP + dTMP <=> ADP + dTDP (R02094, EC 2.7.4.9). Catalysed by dTMP kinase: CONPUDRAFT_166763.
6. dTDP <=> dTTP. ATP + dTDP <=> ADP + dTTP (R02093, EC 2.7.4.6). Catalysed by nucleoside-diphosphate kinase: CONPUDRAFT_117975.

[Further reactions]
- 3-Oxopropanoate => 3-Hydroxypropanoate. 3-Hydroxypropanoate + NADP+ <=> 3-Oxopropanoate + NADPH + H+ (R09289, EC 1.1.1.-). Catalysed by 3-hydroxy acid dehydrogenase / malonic semialdehyde reductase: CONPUDRAFT_79879.
- Uracil => UMP. UMP + Diphosphate <=> Uracil + 5-Phospho-alpha-D-ribose 1-diphosphate (R00966, EC 2.4.2.9). Catalysed by uracil phosphoribosyltransferase: CONPUDRAFT_136935, CONPUDRAFT_89456.
- UMP => Uridine. UMP + H2O <=> Uridine + Orthophosphate (R00963, EC 3.1.3.5). Catalysed by 5'-nucleotidase: CONPUDRAFT_122310, CONPUDRAFT_118164.
- Uridine => UMP. ATP + Uridine <=> ADP + UMP (R00964, EC 2.7.1.48). Catalysed by uridine kinase: CONPUDRAFT_88630.
- Uracil <=> Pseudouridine 5'-phosphate. Uracil + D-Ribose 5-phosphate <=> Pseudouridine 5'-phosphate + H2O (R01055, EC 4.2.1.70). Catalysed by pseudouridylate synthase / pseudouridine kinase: CONPUDRAFT_115463.
- Uridine => UMP. UTP + Uridine <=> UDP + UMP (R00967). Catalysed by uridine kinase: CONPUDRAFT_88630.
- Uridine => UMP. GTP + Uridine <=> GDP + UMP (R00968, EC 2.7.1.48). Catalysed by uridine kinase: CONPUDRAFT_88630.
- Uridine => UMP. ITP + Uridine <=> IDP + UMP (R00970). Catalysed by uridine kinase: CONPUDRAFT_88630.
- Uridine => Uracil. Uridine + H2O <=> Uracil + D-Ribose (R01080, EC 3.2.2.3). Catalysed by uridine nucleosidase: CONPUDRAFT_64848.
- Uridine <=> Uracil. Uridine + Orthophosphate <=> Uracil + alpha-D-Ribose 1-phosphate (R01876, EC 2.4.2.3). Catalysed by uridine phosphorylase: CONPUDRAFT_111585.
- Uridine => UMP. dGTP + Uridine <=> dGDP + UMP (R01880). Catalysed by uridine kinase: CONPUDRAFT_88630.
- Uridine => UMP. dTTP + Uridine <=> dTDP + UMP (R02097). Catalysed by uridine kinase: CONPUDRAFT_88630.
- Uridine => UMP. dCTP + Uridine <=> dCDP + UMP (R02327). Catalysed by uridine kinase: CONPUDRAFT_88630.
- Uridine => UMP. dUTP + Uridine <=> dUDP + UMP (R02332). Catalysed by uridine kinase: CONPUDRAFT_88630.
- UDP => UMP. UDP + H2O <=> UMP + Orthophosphate (R00155, EC 3.6.1.5). Catalysed by Golgi apyrase: CONPUDRAFT_162097.
- dUMP => dUDP. ATP + dUMP <=> ADP + dUDP (R02098, EC 2.7.4.9). Catalysed by dTMP kinase: CONPUDRAFT_166763.
- dUMP => Deoxyuridine. dUMP + H2O <=> Deoxyuridine + Orthophosphate (R02102, EC 3.1.3.5, 3.1.3.89). Catalysed by 5'-nucleotidase: CONPUDRAFT_122310, CONPUDRAFT_118164; 5'-deoxynucleotidase: CONPUDRAFT_107006.
- Deoxyuridine <=> Uracil. Deoxyuridine + Orthophosphate <=> Uracil + 2-Deoxy-D-ribose 1-phosphate (R02484, EC 2.4.2.3). Catalysed by uridine phosphorylase: CONPUDRAFT_111585.
- dTMP => Thymidine. dTMP + H2O <=> Thymidine + Orthophosphate (R01569, EC 3.1.3.5, 3.1.3.89). Catalysed by 5'-nucleotidase: CONPUDRAFT_122310, CONPUDRAFT_118164; 5'-deoxynucleotidase: CONPUDRAFT_107006.
- dTDP => dTMP. dTDP + H2O <=> dTMP + Orthophosphate (R02092, EC 3.6.1.5). Catalysed by Golgi apyrase: CONPUDRAFT_162097.
- dTTP => dTDP. dTTP + H2O <=> dTDP + Orthophosphate (R02095, EC 3.6.1.5). Catalysed by Golgi apyrase: CONPUDRAFT_162097.
- UTP => UDP. UTP + H2O <=> UDP + Orthophosphate (R00159, EC 3.6.1.5). Catalysed by Golgi apyrase: CONPUDRAFT_162097.
- Cytosine => Uracil. Cytosine + H2O <=> Uracil + Ammonia (R00974, EC 3.5.4.1). Catalysed by cytosine/creatinine deaminase: CONPUDRAFT_131288.
- Cytidine => CMP. ATP + Cytidine <=> ADP + CMP (R00513, EC 2.7.1.48). Catalysed by uridine kinase: CONPUDRAFT_88630.
- CMP => Cytidine. CMP + H2O <=> Cytidine + Orthophosphate (R00511, EC 3.1.3.5). Catalysed by 5'-nucleotidase: CONPUDRAFT_122310, CONPUDRAFT_118164.
- Cytidine => CMP. UTP + Cytidine <=> UDP + CMP (R00516). Catalysed by uridine kinase: CONPUDRAFT_88630.
- CMP <=> CDP. ATP + CMP <=> ADP + CDP (R00512, EC 2.7.4.14). Catalysed by UMP-CMP kinase: CONPUDRAFT_87771.
- CDP => CMP. CDP + H2O <=> CMP + Orthophosphate (R00514, EC 3.6.1.5). Catalysed by Golgi apyrase: CONPUDRAFT_162097.
- dCMP => dUMP. dCMP + H2O <=> dUMP + Ammonia (R01663, EC 3.5.4.12). Catalysed by dCMP deaminase: CONPUDRAFT_46519.
- dCMP => Deoxycytidine. dCMP + H2O <=> Deoxycytidine + Orthophosphate (R01664, EC 3.1.3.5, 3.1.3.89). Catalysed by 5'-nucleotidase: CONPUDRAFT_122310, CONPUDRAFT_118164; 5'-deoxynucleotidase: CONPUDRAFT_107006.
- dCMP <=> dCDP. ATP + dCMP <=> ADP + dCDP (R01665, EC 2.7.4.14). Catalysed by UMP-CMP kinase: CONPUDRAFT_87771.
- 2'-Deoxy-5-hydroxymethylcytidine-5'-diphosphate => 2'-Deoxy-5-hydroxymethylcytidine-5'-triphosphate. 2'-Deoxy-5-hydroxymethylcytidine-5'-diphosphate + ATP <=> 2'-Deoxy-5-hydroxymethylcytidine-5'-triphosphate + ADP (R00139, EC 2.7.4.6). Catalysed by nucleoside-diphosphate kinase: CONPUDRAFT_117975.
- Deoxycytidine => Deoxyuridine. Deoxycytidine + H2O <=> Deoxyuridine + Ammonia (R02485, EC 3.5.4.5). Catalysed by cytidine deaminase: CONPUDRAFT_112540.
- Cytidine => CMP. GTP + Cytidine <=> GDP + CMP (R00517, EC 2.7.1.48). Catalysed by uridine kinase: CONPUDRAFT_88630.
- Cytidine => CMP. dATP + Cytidine <=> dADP + CMP (R01548). Catalysed by uridine kinase: CONPUDRAFT_88630.
- Cytidine => Uridine. Cytidine + H2O <=> Uridine + Ammonia (R01878, EC 3.5.4.5). Catalysed by cytidine deaminase: CONPUDRAFT_112540.
- Cytidine => CMP. dGTP + Cytidine <=> dGDP + CMP (R02091). Catalysed by uridine kinase: CONPUDRAFT_88630.
- Cytidine => CMP. dCTP + Cytidine <=> dCDP + CMP (R02371). Catalysed by uridine kinase: CONPUDRAFT_88630.
- Cytidine => CMP. dUTP + Cytidine <=> dUDP + CMP (R02372). Catalysed by uridine kinase: CONPUDRAFT_88630.
- CTP => CDP. CTP + H2O <=> CDP + Orthophosphate (R00569, EC 3.6.1.5). Catalysed by Golgi apyrase: CONPUDRAFT_162097.
- 5-Methylcytosine => Thymine. 5-Methylcytosine + H2O <=> Thymine + Ammonia (R01411, EC 3.5.4.1). Catalysed by cytosine/creatinine deaminase: CONPUDRAFT_131288.
- Pseudouridine => Pseudouridine 5'-phosphate. ATP + Pseudouridine <=> ADP + Pseudouridine 5'-phosphate (R03315, EC 2.7.1.83). Catalysed by pseudouridylate synthase / pseudouridine kinase: CONPUDRAFT_115463.

[Compounds on the reference map, across all species]
UDP; DNA; RNA; CMP; CTP; L-Glutamine; UTP; Urea; beta-Alanine; UMP; Uracil; CDP; 5-Phospho-alpha-D-ribose 1-diphosphate; Carbamoyl phosphate; Thymine; Thymidine; 3-Oxopropanoate; dCMP; Orotate; Uridine; (S)-Dihydroorotate; dTDP; dTMP; dUMP; Cytosine; Malonate; 5,6-Dihydrouracil; N-Carbamoyl-L-aspartate; dCTP; dTTP; dUTP; Cytidine; Deoxyuridine; 2-Deoxy-D-ribose 1-phosphate; dCDP; Barbiturate; Deoxycytidine; 3',5'-Cyclic CMP; 3-Hydroxypropanoate; Orotidine 5'-phosphate; Pseudouridine 5'-phosphate; (R)-3-Amino-2-methylpropanoate; dUDP; 3'-UMP; Carbamate; Pseudouridine; Methylmalonate; 2',3'-Cyclic CMP; 2',3'-Cyclic UMP; 5-Methylcytosine; 3-Ureidopropionate; 5-Hydroxymethyldeoxycytidylate; 5-Methylbarbiturate; 3'-CMP; P1,P4-Bis(5'-uridyl) tetraphosphate; 2'-Deoxy-5-hydroxymethylcytidine-5'-diphosphate; 2'-Deoxy-5-hydroxymethylcytidine-5'-triphosphate; 3-Oxo-3-ureidopropanoate; (Z)-3-Ureidoacrylate peracid; (Z)-3-Peroxyaminoacrylate; Aminoacrylate; Ureidoacrylate; 3-Oxo-3-ureidoisobutyrate; (R)-5,6-Dihydrothymine; (R)-3-Ureidoisobutyrate; 3',5'-Cyclic UMP

The pathway described above: Pyrimidine metabolism - Coniophora puteana
KEGG pathway cput00240
Class: Metabolism > Nucleotide metabolism

[Modules complete in this genome]
- De novo pyrimidine biosynthesis, glutamine (+ PRPP) => UMP (M00051)
- Pyrimidine ribonucleotide biosynthesis, UMP => UDP/UTP,CDP/CTP (M00052)
- Deoxyribonucleotide biosynthesis, ADP/GDP/CDP/UDP => dATP/dGTP/dCTP/dUTP (M00053)

[Related pathways]
- Pentose phosphate pathway; Arginine biosynthesis; Alanine, aspartate and glutamate metabolism; Valine, leucine and isoleucine degradation; beta-Alanine metabolism
